Organism: Pontivivens ytuae MT2928, genome GCF_015679265.1 (Alphaproteobacteria); 6 of 8 orthologous groups of one pathway present.

- PlsB, Glycerol-3-phosphate O-acyltransferase (COG2937; EC 2.3.1.15): I0K15_RS10715 (WP_196101515.1, 450 aa)
- PlsC, 1-acyl-sn-glycerol-3-phosphate acyltransferase (COG0204; EC 2.3.1.51): I0K15_RS04465 (WP_196104210.1, 285 aa), I0K15_RS04635 (WP_196104238.1, 234 aa), I0K15_RS08755 (WP_196105054.1, 258 aa)
- CdsA, CDP-diglyceride synthetase (COG0575; EC 2.7.7.41): I0K15_RS19835 (WP_196103200.1, 258 aa)
- PgsA, Phosphatidylglycerophosphate synthase (COG0558; EC 2.7.8.5): I0K15_RS11470 (WP_196101659.1, 219 aa), I0K15_RS13975 (WP_196102120.1, 210 aa)
- PgpA, Phosphatidylglycerophosphatase A (COG1267; EC 3.1.3.27): I0K15_RS19310 (WP_196103102.1, 163 aa)
- PgpB, Membrane-associated phospholipid phosphatase (COG0671; EC 3.1.3.27): I0K15_RS01630 (WP_196103717.1, 392 aa)
Not found in this genome: Cls (COG1502), Psd (COG0688)

Pathway or system: Phospholipid biosynthesis.
